Phytoene biosynthesis in Streptomyces katrae

Class: Carotenoid biosynthesis. Proteins placed by automatic annotation (unreviewed entries).

Other members. Genes: VR44_13155 (A0A0F4JHY6)
